Lipoprotein biosynthesis (N-acyl transfer) in Massilia forsythiae

Class: Protein modification. Proteins placed by automatic annotation (unreviewed entries).

Member: apolipoprotein N-acyltransferase (EC 2.3.1.269). Genes: lnt (HH212_11820, A0A7Z2W2P5)
  N-terminal S-1,2-diacyl-sn-glyceryl-L-cysteinyl-[lipoprotein] + a glycerophospholipid = N-acyl-S-1,2-diacyl-sn-glyceryl-L-cysteinyl-[lipoprotein] + a 2-acyl-sn-glycero-3-phospholipid + H(+) [RHEA:48228]
